A KEGG organism pathway
Organism: Luteibacter flocculans (Prokaryotes > Bacteria > other Gammaproteobacteria > Luteibacter)
Genes are placed on KEGG's reference pathway by orthology. The organism may not use every step.

Reaction sequence 1:
1. GTP => 2,5-Diamino-6-(5-phospho-D-ribosylamino)pyrimidin-4(3H)-one. GTP + 4 H2O <=> Formate + 2,5-Diamino-6-(5-phospho-D-ribosylamino)pyrimidin-4(3H)-one + 2 Orthophosphate (R00425, EC 3.5.4.25). Catalysed by 3,4-dihydroxy 2-butanone 4-phosphate synthase / GTP cyclohydrolase II: ribB (IM816_03355).
2. 2,5-Diamino-6-(5-phospho-D-ribosylamino)pyrimidin-4(3H)-one => 5-Amino-6-(5'-phosphoribosylamino)uracil. 2,5-Diamino-6-(5-phospho-D-ribosylamino)pyrimidin-4(3H)-one + H2O <=> 5-Amino-6-(5'-phosphoribosylamino)uracil + Ammonia (R03459, EC 3.5.4.26). Catalysed by diaminohydroxyphosphoribosylaminopyrimidine deaminase / 5-amino-6-(5-phosphoribosylamino)uracil reductase: ribD (IM816_03340).
3. 5-Amino-6-(5'-phosphoribosylamino)uracil => 5-Amino-6-(5'-phospho-D-ribitylamino)uracil. 5-Amino-6-(5'-phospho-D-ribitylamino)uracil + NADP+ <=> 5-Amino-6-(5'-phosphoribosylamino)uracil + NADPH + H+ (R03458, EC 1.1.1.193). Catalysed by diaminohydroxyphosphoribosylaminopyrimidine deaminase / 5-amino-6-(5-phosphoribosylamino)uracil reductase: ribD.
4. 5-Amino-6-(5'-phospho-D-ribitylamino)uracil => 5-Amino-6-(1-D-ribitylamino)uracil. 5-Amino-6-(5'-phospho-D-ribitylamino)uracil + H2O <=> 5-Amino-6-(1-D-ribitylamino)uracil + Orthophosphate (R07280, EC 3.1.3.104). Catalysed by FMN hydrolase / 5-amino-6-(5-phospho-D-ribitylamino)uracil phosphatase: IM816_02500.
5. New starting compound: D-Ribulose 5-phosphate => L-3,4-Dihydroxybutan-2-one 4-phosphate. D-Ribulose 5-phosphate <=> L-3,4-Dihydroxybutan-2-one 4-phosphate + Formate (R07281, EC 4.1.99.12). Catalysed by 3,4-dihydroxy 2-butanone 4-phosphate synthase / GTP cyclohydrolase II: ribB.
6. 5-Amino-6-(1-D-ribitylamino)uracil + L-3,4-Dihydroxybutan-2-one 4-phosphate => 6,7-Dimethyl-8-(D-ribityl)lumazine. 5-Amino-6-(1-D-ribitylamino)uracil + L-3,4-Dihydroxybutan-2-one 4-phosphate <=> 6,7-Dimethyl-8-(D-ribityl)lumazine + 2 H2O + Orthophosphate (R04457, EC 2.5.1.78). Catalysed by 6,7-dimethyl-8-ribityllumazine synthase: ribE (IM816_03365).
7. 6,7-Dimethyl-8-(D-ribityl)lumazine => Riboflavin. 2 6,7-Dimethyl-8-(D-ribityl)lumazine <=> Riboflavin + 5-Amino-6-(1-D-ribitylamino)uracil (R00066, EC 2.5.1.9). Catalysed by riboflavin synthase: IM816_03350.
8. Riboflavin => FMN. ATP + Riboflavin <=> ADP + FMN (R00549, EC 2.7.1.26). Catalysed by riboflavin kinase / FMN adenylyltransferase: IM816_12735.
9. FMN => FAD. ATP + FMN <=> Diphosphate + FAD (R00161, EC 2.7.7.2). Catalysed by riboflavin kinase / FMN adenylyltransferase: IM816_12735.

Further reactions:
- FMN => Riboflavin. FMN + H2O <=> Riboflavin + Orthophosphate (R00548, EC 3.1.3.102). Catalysed by FMN hydrolase / 5-amino-6-(5-phospho-D-ribitylamino)uracil phosphatase: IM816_02500.
- Dimethylallyl diphosphate => Dimethylallyl phosphate. Dimethylallyl diphosphate + H2O <=> Dimethylallyl phosphate + Orthophosphate (R12896, EC 3.6.1.-). Catalysed by ADP-ribose diphosphatase: IM816_04435.

This pathway is Riboflavin metabolism - Luteibacter flocculans.
KEGG pathway lfl00740
Class: Metabolism > Metabolism of cofactors and vitamins

Modules complete in this genome:
- Riboflavin biosynthesis, plants and bacteria, GTP => riboflavin/FMN/FAD (M00125)
